GDP-L-fucose biosynthesis via de novo pathway in Naematelia encephala

Class: Nucleotide-sugar biosynthesis. Proteins placed by automatic annotation (unreviewed entries).

Other members. Genes: BCR39DRAFT_544863 (A0A1Y2ASI5)
